RNA processing > organelle machineries > ribonuclease activities
Galdieria sulphuraria, MapMan bin assignment (Mercator4 X4, Ensembl Plants 39)

Identifier: 16.10.2
Parent bin: RNA processing > organelle machineries
Child terms with annotated genes: RNA processing > organelle machineries > ribonuclease activities > PNP polynucleotide phosphorylase (2); RNA processing > organelle machineries > ribonuclease activities > RNase R exoribonuclease (1); RNA processing > organelle machineries > ribonuclease activities > CSP41 endoribonuclease (2)

RNA processing > organelle machineries > ribonuclease activities > PNP polynucleotide phosphorylase (2):
Gasu_33090 Gasu_50820

RNA processing > organelle machineries > ribonuclease activities > RNase R exoribonuclease (1):
- Gasu_45260 (exoribonuclease II)

RNA processing > organelle machineries > ribonuclease activities > CSP41 endoribonuclease (2):
Gasu_08020 Gasu_30840
